Organism: Novilysobacter ciconiae. Proteins placed by automatic annotation (unreviewed entries).

Member: 3-deoxy-8-phosphooctulonate synthase (EC 2.5.1.55). Genes: kdsA (INQ41_03960, A0A7S6UH64)
  D-arabinose 5-phosphate + phosphoenolpyruvate + H2O = 3-deoxy-alpha-D-manno-2-octulosonate-8-phosphate + phosphate [RHEA:14053]
Member: Kdo2-lipid IVA acyltransferase (EC 2.3.1.241). Genes: lpxL (INQ41_01950, A0A7S6UGG9)
  an alpha-Kdo-(2->4)-alpha-Kdo-(2->6)-lipid IVA + a fatty acyl-[ACP] = an alpha-Kdo-(2->4)-alpha-Kdo-(2->6)-(acyl)-lipid IVA + holo-[ACP] [RHEA:69396]

Pathway: lipopolysaccharide biosynthesis (bacterial outer membrane biogenesis) in Novilysobacter ciconiae.
